MapMan bin: RNA processing > mRNA silencing > miRNA pathway > DCL1-HYL1 miRNA biogenesis complex > component TOUGH
Species: Tarenaya hassleriana
Database: MapMan bin assignment (PLAZA 5.0)
Identifier: 16.9.2.1.4
Parent bin: RNA processing > mRNA silencing > miRNA pathway > DCL1-HYL1 miRNA biogenesis complex

Genes assigned to this bin (1):
- THA.LOC104819385
